XMP biosynthesis via de novo pathway in Mycobacterium lepromatosis

Class: Purine metabolism. Proteins placed by automatic annotation (unreviewed entries).

Sub-pathway: XMP from IMP
Step 1 of 1: IMP dehydrogenase (EC 1.1.1.205). Genes: guaB2 (MLPM_0387, A0A0F4ESE4)
  IMP + NAD(+) + H2O = XMP + NADH + H(+) [RHEA:11708]
